Pathway: Phototransduction - fly - Choristoneura fumiferana (eastern spruce budworm)
KEGG pathway cfum04745
Organism: Choristoneura fumiferana (eastern spruce budworm) (Eukaryotes > Animals > Insects > Lepidoptera)
Derived from the reference map by orthology, which does not show that the pathway is active here.
Only part of this genome's gene assignments is listed here.
Class: Organismal Systems > Sensory system

Interactions and regulation (reference wiring, genes placed by orthology)
141436330 [CALM]/141437342 [CALM] binds ninaC/141438308 [MYO3].
Galphaq/Ggamma30A activates Plc21C/141429489 [PLCB].
Plc21C/141429489 [PLCB] activates Diacylglycerol and D-myo-Inositol 1,4,5-trisphosphate.
Diacylglycerol activates Pkc53E.
Pkc53E activates trp/141445349 [TRPC4] by phosphorylation.
D-myo-Inositol 1,4,5-trisphosphate activates Itpr.
Arachidonate activates trp/141445349 [TRPC4].
Calcium cation activates Pkc53E.
Calcium cation binds 141436330 [CALM]/141437342 [CALM].
Calcium cation acts indirectly on trp/141445349 [TRPC4].

Genes
Gprk1 (141437380): beta-adrenergic-receptor kinase [K00910; EC 2.7.11.15]
141436330: calmodulin isoform X1 [K02183]
141437342: calmodulin-alpha-like isoform X1 [K02183]
Pkc53E (141436804): classical protein kinase C alpha type [K02677; EC 2.7.11.13]
CaMKII (141433405): calcium/calmodulin-dependent protein kinase (CaM kinase) II [K04515; EC 2.7.11.17]
Ggamma30A (141428841): guanine nucleotide-binding protein G(I)/G(S)/G(O) subunit gamma-13 [K04547]
Galphaq (141427424): guanine nucleotide-binding protein G(q) subunit alpha [K04634]
Itpr (141438674): inositol 1,4,5-triphosphate receptor type 1 [K04958]
trp (141435714): transient receptor potential cation channel subfamily C member 4 [K04967]
141445349: transient receptor potential cation channel subfamily C member 4 [K04967]
141429489: phosphatidylinositol phospholipase C, beta [K05858; EC 3.1.4.11]
Plc21C (141432038): phosphatidylinositol phospholipase C, beta [K05858; EC 3.1.4.11]
ninaC (141426429): myosin III [K08834; EC 2.7.11.1]
141438308: myosin III [K08834; EC 2.7.11.1]
rdgC (141442801): serine/threonine-protein phosphatase with EF-hands [K13807; EC 3.1.3.16]
